# Viral life cycle - HIV-1 - Gigantopelta aegis (peltospirid snail)
KEGG pathway gae03250
Organism: Gigantopelta aegis (peltospirid snail) (Eukaryotes > Animals > other Protostomes > Mollusks)
Genes are placed on KEGG's reference pathway by orthology. The organism may not use every step.
Class: Genetic Information Processing > Information processing in viruses

## Interactions and regulation (reference wiring, genes placed by orthology)
* Key: -> activation, -| inhibition, => induced expression, =| repressed expression, --- binding, -+- dissociation, ..> indirect effect, -/- lost interaction, ... state change.
* 121378422 [HGS] --- 121370628 [TSG101]/121371011 [TSG101]
* 121370226 [TRPO3] --- 121381004 [CPSF6_7]
* 121381004 [CPSF6_7] --- 121370226 [TRPO3]
* 121367796 [RAN]/121380348 [RAN] --- 121372719 [XPO1]
* 121374053 [AFF4] --- 121383249 [CDK9]/121384576 [CDK9]; 121385158 [CCNT]; 121384111 [ELL]; 121380443 [MLLT1_3]
* 121383249 [CDK9]/121384576 [CDK9] phosphorylates 121383074 [WHSC2]/121383420 [COBRA1]/121388477 [TH1L] and 121392592 [SUPT4H1]/121380683 [SUPT5H]

## Genes
* 121383612: furin-like protease kpc-1 isoform X1 [K01349; EC 3.4.21.75]
* 121383249: cyclin-dependent kinase 9-like [K02211; EC 2.7.11.22, 2.7.11.23]
* 121384576: cyclin-dependent kinase 9-like [K02211; EC 2.7.11.22, 2.7.11.23]
* 121375784: CREB-binding protein-like isoform X1 [K04498; EC 2.3.1.48]
* 121378880: histone acetyltransferase KAT2A-like [K06062; EC 2.3.1.48]
* 121367796: GTP-binding nuclear protein Ran [K07936]
* 121380348: GTP-binding nuclear protein Ran-like [K07936]
* 121366380: LOW QUALITY PROTEIN: peptidyl-prolyl cis-trans isomerase Pin1-like [K09578; EC 5.2.1.8]
* 121383019: peptidyl-prolyl cis-trans isomerase NIMA-interacting 1-like [K09578; EC 5.2.1.8]
* 121368152: SWI/SNF-related matrix-associated actin-dependent regulator of chromatin subfamily B member 1-A-like isoform X1 [K11648]
* 121370592: ranBP2-like and GRIP domain-containing protein 4 isoform X1 [K12172; EC 2.3.2.-]
* 121371363: LOW QUALITY PROTEIN: uncharacterized protein LOC121371363 [K12172; EC 2.3.2.-]
* 121378422: hepatocyte growth factor-regulated tyrosine kinase substrate-like isoform X1 [K12182]
* 121370628: tumor susceptibility gene 101 protein-like isoform X1 [K12183]
* 121371011: tumor susceptibility gene 101 protein-like [K12183]
* 121388114: charged multivesicular body protein 4c-like [K12194]
* 121378556: charged multivesicular body protein 6-A-like [K12195]
* 121382224: vacuolar protein sorting-associated protein 4B-like [K12196]
* 121388463: vacuolar protein sorting-associated protein 4-like [K12196]
* 121385217: programmed cell death 6-interacting protein-like isoform X1 [K12200]
* 121372719: exportin-1-like [K14290]
* 121370604: nuclear pore complex protein Nup153-like [K14296]
* 121381004: cleavage and polyadenylation specificity factor subunit 6/7 [K14398]
* 121392592: transcription elongation factor SPT4 [K15171]
* 121380683: transcription elongation factor SPT5 [K15172]
* 121383074: negative elongation factor A [K15179]
* 121383420: negative elongation factor B [K15180]
* 121388477: negative elongation factor C/D [K15181]
* 121384111: RNA polymerase II elongation factor ELL [K15183]
* 121374053: AF4/FMR2 family member 4 [K15185]
* 121380443: protein AF-9-like isoform X1 [K15187]
* 121385158: cyclin T [K15188]
* 121370226: transportin-3 [K15436]
* 121368095: protein bicaudal D-like isoform X1 [K18739]
* 121388306: deoxynucleoside triphosphate triphosphohydrolase SAMHD1-like [K22544; EC 3.1.5.-]
* 121391528: LOW QUALITY PROTEIN: deoxynucleoside triphosphate triphosphohydrolase SAMHD1-like [K22544; EC 3.1.5.-]
* 121391529: LOW QUALITY PROTEIN: deoxynucleoside triphosphate triphosphohydrolase SAMHD1-like [K22544; EC 3.1.5.-]
* 121379862: serine incorporator 5-like isoform X1 [K25655]
